Organism: Acer truncatum
Source: MapMan bin assignment (PLAZA 5.0)

Genes assigned to this bin (4):
Atru.chr4.1607, Atru.chr10.2307, Atru.chr1.2496, Atru.chr6.1419

MapMan bin: External stimuli response > pathogen > effector-triggered immunity (ETI) network > RIN4-RPM1 immune signalling > RPM1-interacting factor (RIN4)
Identifier: 26.9.2.2.2
Parent bin: External stimuli response > pathogen > effector-triggered immunity (ETI) network > RIN4-RPM1 immune signalling
